Organism: Acidocella MX-AZ03, genome GCF_027626035.1 (Alphaproteobacteria); 4 of 12 orthologous groups of one pathway present.

- MenH, 2-succinyl-6-hydroxy-2,4-cyclohexadiene-1-carboxylate synthase (COG0596; EC 4.2.99.20): GT370_RS02540 (WP_008493389.1, 254 aa), GT370_RS03445 (WP_270183901.1, 273 aa), GT370_RS04195 (WP_008493043.1, 249 aa), GT370_RS05755 (WP_008492733.1, 284 aa), GT370_RS10420 (WP_008495691.1, 278 aa), GT370_RS11885 (WP_270183116.1, 273 aa), GT370_RS12385 (WP_270183136.1, 580 aa), GT370_RS14475 (WP_008493917.1, 387 aa), GT370_RS14970 (WP_270183320.1, 261 aa), GT370_RS15665 (WP_008494789.1, 227 aa)
  5-enolpyruvoyl-6-hydroxy-2-succinyl-cyclohex-3-ene-1-carboxylate = (1R,6R)-6-hydroxy-2-succinyl-cyclohexa-2,4-diene-1-carboxylate + pyruvate
- MenE/FadK, O-succinylbenzoic acid-CoA ligase (COG0318; EC 6.2.1.26): GT370_RS03155 (WP_270183884.1, 214 aa), GT370_RS03480 (WP_008493197.1, 500 aa), GT370_RS19855 (WP_008495490.1, 546 aa)
  2-succinylbenzoate + ATP + CoA = 2-succinylbenzoyl-CoA + AMP + diphosphate
- FadM, 1,4-dihydroxy-2-naphthoyl-CoA hydrolase (COG0824; EC 3.1.2.28): GT370_RS04920 (WP_008492890.1, 138 aa), GT370_RS06680 (WP_008492566.1, 131 aa), GT370_RS18340 (WP_008495760.1, 153 aa)
  1,4-dihydroxy-2-naphthoyl-CoA + H2O = 1,4-dihydroxy-2-naphthoate + CoA + H(+)
- MtnN, Futalosine hydrolase (COG0775; EC 3.2.2.26): GT370_RS04465 (WP_008492984.1, 216 aa)
  futalosine + H2O = dehypoxanthine futalosine + hypoxanthine
Not found in this genome: MenF (COG1169), MenD (COG1165), MenC (COG1441), MenB (COG0447), MenA (COG1575), MqnA (COG1427), Add (COG1816), MqnD (COG2107)

Pathway or system: Menaquinone biosynthesis.
